PHAs Metabolism in Alicycliphilus denitrificans K601
Subsystem of EMBL GEMs Alicycliphilus denitrificans K601, a genome-scale metabolic model of Alicycliphilus denitrificans K601. It holds 24 reactions and 2 genes.
The model file names no subsystems; reactions are grouped by the subsystem or pathway that their identifiers have in BiGG, VMH, KEGG or MetaCyc, so a group may be only a fragment of its pathway.

- (R)-3-Hydroxydecanoyl-[acyl-carrier protein] + Coenzyme A <=> Acyl carrier protein + (R)-Hydroxydecanoyl-CoA in the cytosol. 3 Hydroxyacyl ACPCoA Transacylase, no gene assigned.
- (R)-3-Hydroxydodecanoyl-[acyl-carrier protein] + Coenzyme A <=> Acyl carrier protein + (R)-3-Hydroxydodecanoyl-CoA in the cytosol. 3 Hydroxyacyl ACPCoA Transacylase, no gene assigned.
- (R)-3-Hydroxytetradecanoyl-[acyl-carrier protein] + Coenzyme A <=> Acyl carrier protein + (R)-3-hydroxytetradecanoyl-coa in the cytosol. 3 Hydroxyacyl ACPCoA Transacylase, no gene assigned.
- (R)-3-Hydroxyhexanoyl-[acyl-carrier protein] + Coenzyme A <=> Acyl carrier protein + (R)-Hydroxyhexanoyl-CoA in the cytosol. 3 Hydroxyacyl ACPCoA Transacylase, no gene assigned.
- (R)-3-Hydroxyoctanoyl-[acyl-carrier protein] + Coenzyme A <=> Acyl carrier protein + (R)-Hydroxyoctanoyl-CoA in the cytosol. 3 Hydroxyacyl ACPCoA Transacylase, no gene assigned.
- (R)-Hydroxyoctanoyl-CoA + Medium-chain length Polyhydroxyalkanoate growing. => Coenzyme A + C8:0-Medium-chain length Polyhydroxyalkanoate. in the cytosol. PHAPC80, encoded by WP_013722186.1.
- Coenzyme A + C8:0-Medium-chain length Polyhydroxyalkanoate. => (R)-Hydroxyoctanoyl-CoA + Medium-chain length Polyhydroxyalkanoate growing. in the cytosol. DPHAPC80, no gene assigned.
- 3-Oxooctanoyl-CoA + H+ + Nicotinamide adenine dinucleotide phosphate - reduced <=> Nicotinamide adenine dinucleotide phosphate + (R)-Hydroxyoctanoyl-CoA in the cytosol. 3R  3 Hydroxyacyl CoANADP oxidoreductase (EC 1.1.1.36), encoded by WP_013519987.1.
- (R)-Hydroxydecanoyl-CoA + Medium-chain length Polyhydroxyalkanoate growing. => Coenzyme A + C10:0-Medium-chain length Polyhydroxyalkanoate. in the cytosol. PHAPC100, encoded by WP_013722186.1.
- Coenzyme A + C10:0-Medium-chain length Polyhydroxyalkanoate. => (R)-Hydroxydecanoyl-CoA + Medium-chain length Polyhydroxyalkanoate growing. in the cytosol. DPHAPC100, no gene assigned.
- 3-Oxodecanoyl-CoA + H+ + Nicotinamide adenine dinucleotide phosphate - reduced <=> Nicotinamide adenine dinucleotide phosphate + (R)-Hydroxydecanoyl-CoA in the cytosol. 3R  3 Hydroxyacyl CoANADP oxidoreductase (EC 1.1.1.36), encoded by WP_013519987.1.
- (R)-3-Hydroxydodecanoyl-CoA + Medium-chain length Polyhydroxyalkanoate growing. => Coenzyme A + C12:0-Medium-chain length Polyhydroxyalkanoate. in the cytosol. PHAPC120, encoded by WP_013722186.1.
- Coenzyme A + C12:0-Medium-chain length Polyhydroxyalkanoate. => (R)-3-Hydroxydodecanoyl-CoA + Medium-chain length Polyhydroxyalkanoate growing. in the cytosol. DPHAPC120, no gene assigned.
- 3-Oxododecanoyl-CoA + H+ + Nicotinamide adenine dinucleotide phosphate - reduced <=> Nicotinamide adenine dinucleotide phosphate + (R)-3-Hydroxydodecanoyl-CoA in the cytosol. R  Hydroxyacyl CoANADP oxidoreductase, encoded by WP_013519987.1.
- (R)-Hydroxydodecanoyl-5-en-CoA + Medium-chain length Polyhydroxyalkanoate growing. => Coenzyme A + C12:1-Medium-chain length Polyhydroxyalkanoate. in the cytosol. PHAPC121, encoded by WP_013722186.1.
- Coenzyme A + C12:1-Medium-chain length Polyhydroxyalkanoate. => (R)-Hydroxydodecanoyl-5-en-CoA + Medium-chain length Polyhydroxyalkanoate growing. in the cytosol. DPHAPC121, no gene assigned.
- (R)-3-hydroxytetradecanoyl-coa + Medium-chain length Polyhydroxyalkanoate growing. => Coenzyme A + C14:0-Medium-chain length Polyhydroxyalkanoate. in the cytosol. PHAPC140, encoded by WP_013722186.1.
- Coenzyme A + C14:0-Medium-chain length Polyhydroxyalkanoate. => (R)-3-hydroxytetradecanoyl-coa + Medium-chain length Polyhydroxyalkanoate growing. in the cytosol. DPHAPC140, no gene assigned.
- 3-Oxotetradecanoyl-CoA + H+ + Nicotinamide adenine dinucleotide phosphate - reduced <=> Nicotinamide adenine dinucleotide phosphate + (R)-3-hydroxytetradecanoyl-coa in the cytosol. 3R  3 Hydroxyacyl CoANADP oxidoreductase (EC 1.1.1.36), encoded by WP_013519987.1.
- (R)-3-hydroxy-cis-myristol-7-eoyl-CoA + Medium-chain length Polyhydroxyalkanoate growing. => Coenzyme A + C14:1-Medium-chain length Polyhydroxyalkanoate. in the cytosol. PHAPC141, encoded by WP_013722186.1.
- Coenzyme A + C14:1-Medium-chain length Polyhydroxyalkanoate. => (R)-3-hydroxy-cis-myristol-7-eoyl-CoA + Medium-chain length Polyhydroxyalkanoate growing. in the cytosol. DPHAPC141, no gene assigned.
- (R)-Hydroxyhexanoyl-CoA + Medium-chain length Polyhydroxyalkanoate growing. => Coenzyme A + C6:0-Medium-chain length Polyhydroxyalkanoate in the cytosol. PHAPC60, encoded by WP_013722186.1.
- Coenzyme A + C6:0-Medium-chain length Polyhydroxyalkanoate => (R)-Hydroxyhexanoyl-CoA + Medium-chain length Polyhydroxyalkanoate growing. in the cytosol. DPHAPC60, no gene assigned.
- 3-Oxohexanoyl-CoA + H+ + Nicotinamide adenine dinucleotide phosphate - reduced <=> Nicotinamide adenine dinucleotide phosphate + (R)-Hydroxyhexanoyl-CoA in the cytosol. 3R  3 Hydroxyacyl CoANADP oxidoreductase (EC 1.1.1.36), encoded by WP_013519987.1.

Genes: WP_013722186.1, WP_013519987.1